L-lysine biosynthesis via DAP pathway in Alteripontixanthobacter maritimus

Class: Amino-acid biosynthesis. Proteins placed by automatic annotation (unreviewed entries).

Sub-pathway: (S)-tetrahydrodipicolinate from L-aspartate
Step 1 of 4: aspartate kinase (EC 2.7.2.4). Genes: lysC (HME9302_02127, A0A369Q981)
  L-aspartate + ATP = 4-phospho-L-aspartate + ADP [RHEA:23776]
Step 2 of 4: aspartate-semialdehyde dehydrogenase (EC 1.2.1.11). Genes: asd (HME9302_01366, A0A369QA94)
  L-aspartate 4-semialdehyde + phosphate + NADP(+) = 4-phospho-L-aspartate + NADPH + H(+) [RHEA:24284]
Step 3 of 4: 4-hydroxy-tetrahydrodipicolinate synthase (EC 4.3.3.7). Genes: dapA (HME9302_01425, A0A369Q691)
  L-aspartate 4-semialdehyde + pyruvate = (2S,4S)-4-hydroxy-2,3,4,5-tetrahydrodipicolinate + H2O + H(+) [RHEA:34171]
Step 4 of 4: 4-hydroxy-tetrahydrodipicolinate reductase (EC 1.17.1.8). Genes: dapB (HME9302_02019, A0A369Q7F8)
  (S)-2,3,4,5-tetrahydrodipicolinate + NADP(+) + H2O = (2S,4S)-4-hydroxy-2,3,4,5-tetrahydrodipicolinate + NADPH + H(+) [RHEA:35331]
  (S)-2,3,4,5-tetrahydrodipicolinate + NAD(+) + H2O = (2S,4S)-4-hydroxy-2,3,4,5-tetrahydrodipicolinate + NADH + H(+) [RHEA:35323]

Sub-pathway: LL-2,6-diaminopimelate from (S)-tetrahydrodipicolinate (succinylase route)
Step 1 of 3: 2,3,4,5-tetrahydropyridine-2,6-dicarboxylate N-succinyltransferase (EC 2.3.1.117). Genes: dapD (HME9302_01888, A0A369Q736)
  (S)-2,3,4,5-tetrahydrodipicolinate + succinyl-CoA + H2O = (S)-2-succinylamino-6-oxoheptanedioate + CoA [RHEA:17325]
Step 3 of 3: succinyl-diaminopimelate desuccinylase (EC 3.5.1.18). Genes: dapE (HME9302_02022, A0A369QC40)
  N-succinyl-(2S,6S)-2,6-diaminopimelate + H2O = (2S,6S)-2,6-diaminopimelate + succinate [RHEA:22608]

Sub-pathway: DL-2,6-diaminopimelate from LL-2,6-diaminopimelate
Step 1 of 1: diaminopimelate epimerase (EC 5.1.1.7). Genes: dapF (HME9302_01519, A0A369QAQ3)
  (2S,6S)-2,6-diaminopimelate = meso-2,6-diaminopimelate [RHEA:15393]

Sub-pathway: L-lysine from DL-2,6-diaminopimelate
Step 1 of 1: diaminopimelate decarboxylase (EC 4.1.1.20). Genes: lysA (HME9302_01797, A0A369QAM8)
  meso-2,6-diaminopimelate + H(+) = L-lysine + CO2 [RHEA:15101]
